L-methionine biosynthesis via de novo pathway in Linnemannia elongata AG-77

Class: Amino-acid biosynthesis. Proteins placed by automatic annotation (unreviewed entries).

Sub-pathway: L-homoserine from L-aspartate
Step 2 of 3: aspartate-semialdehyde dehydrogenase (EC 1.2.1.11). Genes: K457DRAFT_94525 (A0A197JXX6)
  L-aspartate 4-semialdehyde + phosphate + NADP(+) = 4-phospho-L-aspartate + NADPH + H(+) [RHEA:24284]
Step 3 of 3: homoserine dehydrogenase (EC 1.1.1.3). Genes: K457DRAFT_1755495 (A0A197K1G2)
  L-homoserine + NADP(+) = L-aspartate 4-semialdehyde + NADPH + H(+) [RHEA:15761]

Sub-pathway: L-methionine from L-homocysteine (MetH route)
Step 1 of 1: methionine synthase (EC 2.1.1.13). Genes: K457DRAFT_78992 (A0A197JQ62)
  (6S)-5-methyl-5,6,7,8-tetrahydrofolate + L-homocysteine = (6S)-5,6,7,8-tetrahydrofolate + L-methionine [RHEA:11172]

Not placed at a step:
Other members. Genes: K457DRAFT_73084 (A0A197K019)
